A KEGG organism pathway
Organism: Campylobacter peloridis (Prokaryotes > Bacteria > Campylobacterota > Campylobacter)
The steps and any description are KEGG's general ones. This genome's genes are matched to them by orthology.

[Reactions]
* Phenylpyruvate <=> L-Phenylalanine. L-Phenylalanine + 2-Oxoglutarate <=> Phenylpyruvate + L-Glutamate (R00694, EC 2.6.1.1, 2.6.1.9). Catalysed by aspartate aminotransferase: aspB (CPEL_0538); histidinol-phosphate aminotransferase: hisC (CPEL_1462).
* D-Phenylalanine <=> Phenylpyruvate. D-Phenylalanine + 2-Oxoglutarate <=> Phenylpyruvate + D-Glutamate (R01582, EC 2.6.1.21). Catalysed by D-alanine transaminase: CPEL_1285.

This pathway is Phenylalanine metabolism - Campylobacter peloridis.
KEGG pathway cpel00360
Class: Metabolism > Amino acid metabolism
